One subsystem of AGORA2 Solobacterium moorei DSM 22971, a genome-scale metabolic model of Solobacterium moorei DSM 22971, version 2.01: 4 reactions and 4 genes.

1. Adenine Phosphoribosyltransferase, EC 2.4.2.7, 2.4.2.8
   Adenine + 5-Phospho-alpha-D-ribose 1-diphosphate → AMP + Diphosphate  (cytosol)
   Genes: g.207281.CDS.408

2. Guanine Phosphoribosyltransferase, EC 2.4.2.22, 2.4.2.7, 2.4.2.8
   Guanine + 5-Phospho-alpha-D-ribose 1-diphosphate → GMP + Diphosphate  (cytosol)
   Genes: g.207281.CDS.580

3. Hypoxanthine Phosphoribosyltransferase (Hypoxanthine), EC 2.4.2.8
   Hypoxanthine + 5-Phospho-alpha-D-ribose 1-diphosphate → IMP + Diphosphate  (cytosol)
   Genes: g.207281.CDS.580

4. uracil phosphoribosyltransferase, EC 2.4.2.9
   5-Phospho-alpha-D-ribose 1-diphosphate + uracil → Diphosphate + UMP  (cytosol)
   Genes: (g.207281.CDS.374 or g.207281.CDS.292) and g.207281.CDS.292

Subsystem: Nucleotide salvage pathway